EMBL GEMs Bradyrhizobium erythrophlei GAS401: Amino acids and related molecules
Organism: Bradyrhizobium erythrophlei GAS401
14 reactions and 11 genes.
The model file names no subsystems; reactions are grouped by the subsystem or pathway that their identifiers have in BiGG, VMH, KEGG or MetaCyc, so a group may be only a fragment of its pathway.

reaction | equation | compartment | EC | gene rule | PMID
Arginase | L-Arginine + H2O -> Urea + L Ornithine | cytosol | 3.5.3.1 | WP_072821769.1 | -
Ornithine carbamoyltransferase | Carbamoyl phosphate + L Ornithine <-> L-Citrulline + H+ + Phosphate | cytosol | 2.1.3.3 | WP_072817915.1 | -
Ornithine transaminase | 2-Oxoglutarate + L Ornithine -> L-Glutamate + L-Glutamate 5-semialdehyde | cytosol | 2.6.1.13 | WP_072818124.1 | -
Histidinol phosphate transaminase | L-Glutamate + 3-(Imidazol-4-yl)-2-oxopropyl phosphate -> 2-Oxoglutarate + H+ + L-Histidinol phosphate | cytosol | 2.6.1.9 | WP_072818404.1 or WP_072819842.1 | -
Dihydroxy acid dehydratase  2 3 dihydroxy 3 methylpentanoate | (R)-2,3-Dihydroxy-3-methylpentanoate -> H2O + R 2 Oxo 3 methylpentanoate | cytosol | - | WP_072818183.1 | -
Isoleucine dehydrogenase | H2O + L-Isoleucine + NAD+ <-> H+ + NADH + Ammonium + R 2 Oxo 3 methylpentanoate | cytosol | 1.4.1.20, 1.4.1.9 | - | -
Formimidoylglutamase | H2O + N-Formimidoyl-L-glutamate -> L-Glutamate + Formamide | cytosol | 3.5.3.8 | - | -
Gamma glutamyltransferase | Reduced glutathione + H2O <-> Cys-Gly + L-Glutamate | extracellular space | 3.4.19, 3.4.19.13 | WP_072816496.1 | -
Imidazoleglycerol phosphate dehydratase | D-erythro-1-(Imidazol-4-yl)glycerol 3-phosphate + H+ -> H2O + 3-(Imidazol-4-yl)-2-oxopropyl phosphate | cytosol | 4.2.1.19 | WP_072818400.1 | -
Phosphoribosyl AMP cyclohydrolase | H+ + H2O + 1-(5-Phosphoribosyl)-AMP -> 1-(5-Phosphoribosyl)-5-[(5-phosphoribosylamino)methylideneamino]imidazole-4-carboxamide | cytosol | 3.5.4.19 | WP_072822891.1 | -
O succinylhomoserine lyase  methanethiol | O-Succinyl-L-homoserine + Methanethiol -> H+ + L-Methionine + Succinate | cytosol | 4.2.99.9 | - | -
L methionine R oxide  H2O2 | Hydrogen peroxide + L-Methionine -> H2O + L methionine R oxide | cytosol | - | WP_072817093.1 | -
L methionine R oxide reductase  trdrd | Reduced thioredoxin + L methionine R oxide -> H2O + L-Methionine + Oxidized thioredoxin | cytosol | - | WP_072817093.1 | -
2 keto 4 methylthiobutyrate transamination | L-Aspartate + 2-keto-4-methylthiobutyrate -> L-Methionine + Oxaloacetate | cytosol | - | WP_072826616.1 | -